A KEGG organism pathway
Organism: Shewanella sedimentimangrovi (Prokaryotes > Bacteria > other Gammaproteobacteria > Shewanella)
Projected from a reference pathway through KEGG orthologs, so not all of it need apply to this organism.
Only part of this genome's gene assignments is listed here.

Reaction sequence 1 (genes listed for only part of it):
Step 1: UDP-N-acetyl-alpha-D-glucosamine => UDP-3-O-(3-hydroxytetradecanoyl)-N-acetylglucosamine. (3R)-3-Hydroxytetradecanoyl-[acyl-carrier protein] + UDP-N-acetyl-alpha-D-glucosamine <=> Acyl-carrier protein + UDP-3-O-(3-hydroxytetradecanoyl)-N-acetylglucosamine (R04567, EC 2.3.1.129). Catalysed by UDP-N-acetylglucosamine acyltransferase: lpxA (JYB85_05660).
Step 2: UDP-3-O-(3-hydroxytetradecanoyl)-N-acetylglucosamine => UDP-3-O-(3-hydroxytetradecanoyl)-D-glucosamine. UDP-3-O-(3-hydroxytetradecanoyl)-N-acetylglucosamine + H2O <=> UDP-3-O-(3-hydroxytetradecanoyl)-D-glucosamine + Acetate (R04587, EC 3.5.1.108). Catalysed by UDP-3-O-[3-hydroxymyristoyl] N-acetylglucosamine deacetylase: lpxC (JYB85_01810).
Step 3: UDP-3-O-(3-hydroxytetradecanoyl)-D-glucosamine => UDP-2,3-bis(3-hydroxytetradecanoyl)glucosamine. UDP-3-O-(3-hydroxytetradecanoyl)-D-glucosamine + (3R)-3-Hydroxytetradecanoyl-[acyl-carrier protein] <=> UDP-2,3-bis(3-hydroxytetradecanoyl)glucosamine + Acyl-carrier protein (R04550, EC 2.3.1.191). Catalysed by UDP-3-O-[3-hydroxymyristoyl] glucosamine N-acyltransferase: lpxD (JYB85_05650).
Step 4: UDP-2,3-bis(3-hydroxytetradecanoyl)glucosamine => Lipid X. Reaction R04549.
Step 5: UDP-2,3-bis(3-hydroxytetradecanoyl)glucosamine + Lipid X => Lipid A disaccharide. UDP-2,3-bis(3-hydroxytetradecanoyl)glucosamine + Lipid X <=> UDP + Lipid A disaccharide (R04606, EC 2.4.1.182). Catalysed by lipid-A-disaccharide synthase: lpxB (JYB85_05665).
Step 6: Lipid A disaccharide => 2,3,2'3'-Tetrakis(3-hydroxytetradecanoyl)-D-glucosaminyl-1,6-beta-D-glucosamine 1,4'-bisphosphate. ATP + Lipid A disaccharide <=> ADP + 2,3,2'3'-Tetrakis(3-hydroxytetradecanoyl)-D-glucosaminyl-1,6-beta-D-glucosamine 1,4'-bisphosphate (R04657, EC 2.7.1.130). Catalysed by tetraacyldisaccharide 4'-kinase: JYB85_07105.
Step 7: 2,3,2'3'-Tetrakis(3-hydroxytetradecanoyl)-D-glucosaminyl-1,6-beta-D-glucosamine 1,4'-bisphosphate => 3-Deoxy-D-manno-octulosonyl-lipid IV(A). 2,3,2'3'-Tetrakis(3-hydroxytetradecanoyl)-D-glucosaminyl-1,6-beta-D-glucosamine 1,4'-bisphosphate + CMP-3-deoxy-D-manno-octulosonate <=> 3-Deoxy-D-manno-octulosonyl-lipid IV(A) + CMP (R04658, EC 2.4.99.12). Catalysed by 3-deoxy-D-manno-octulosonic-acid transferase: waaA (JYB85_00540).
Step 8: 3-Deoxy-D-manno-octulosonyl-lipid IV(A) => KDO2-lipid IVA. 3-Deoxy-D-manno-octulosonyl-lipid IV(A) + CMP-3-deoxy-D-manno-octulosonate <=> KDO2-lipid IVA + CMP (R05074, EC 2.4.99.13). Catalysed by 3-deoxy-D-manno-octulosonic-acid transferase: waaA.
Step 9: KDO2-lipid IVA => Lauroyl-KDO2-lipid IV(A). Dodecanoyl-[acyl-carrier protein] + KDO2-lipid IVA <=> Lauroyl-KDO2-lipid IV(A) + Acyl-carrier protein (R05146, EC 2.3.1.241). Catalysed by Kdo2-lipid IVA lauroyltransferase/acyltransferase: lpxL (JYB85_14785).
Step 10: Lauroyl-KDO2-lipid IV(A) => KDO2-lipid A. Tetradecanoyl-[acp] + Lauroyl-KDO2-lipid IV(A) <=> KDO2-lipid A + Acyl-carrier protein (R05075, EC 2.3.1.243). Catalysed by lauroyl-Kdo2-lipid IVA myristoyltransferase: lpxM (JYB85_08000).

Further reactions:
(9Z)-Hexadec-9-enoyl-KDO2-lipid IV(A) => Palmitoleoyl-myristoyl-KDO2-lipid A. Tetradecanoyl-[acp] + (9Z)-Hexadec-9-enoyl-KDO2-lipid IV(A) <=> Palmitoleoyl-myristoyl-KDO2-lipid A + Acyl-carrier protein (R12197, EC 2.3.1.243). Catalysed by lauroyl-Kdo2-lipid IVA myristoyltransferase: lpxM.
Octadecanoyl-[acyl-carrier protein] + H. pylori KDO2-lipid IVA <=> Stearoyl-KDO2-lipid IVA + Acyl-carrier protein (R12193, EC 2.3.1.-). Catalysed by Kdo2-lipid IVA lauroyltransferase/acyltransferase: lpxL.
3-Deoxy-D-manno-octulosonyl-lipid IV(A) + CMP-3-deoxy-D-manno-octulosonate <=> Di[3-deoxy-D-manno-octulosonyl]-lipid IV(A) + CMP (R06285, EC 2.4.99.13). Catalysed by 3-deoxy-D-manno-octulosonic-acid transferase: waaA.

Name of this pathway: Lipopolysaccharide biosynthesis - Shewanella sedimentimangrovi
KEGG pathway ssem00540
Class: Metabolism > Glycan biosynthesis and metabolism

Modules complete in this genome:
KDO2-lipid A biosynthesis, Raetz pathway, LpxL-LpxM type (M00060)
